Pentose and glucuronate interconversion in Chryseobacterium limigenitum

Class: Carbohydrate metabolism. Proteins placed by automatic annotation (unreviewed entries).

Member: glucuronate isomerase (EC 5.3.1.12). Genes: uxaC (SAMN05216324_12433, A0A1K2IWY8)
  D-glucuronate = D-fructuronate [RHEA:13049]
  aldehydo-D-galacturonate = keto-D-tagaturonate [RHEA:27702]
Member: mannonate dehydratase (EC 4.2.1.8). Genes: uxuA (SAMN05216324_10439, A0A1K2IL12)
  D-mannonate = 2-dehydro-3-deoxy-D-gluconate + H2O [RHEA:20097]
